One subsystem of 16bestgem Pylaiella littoralis, a genome-scale metabolic model of Pylaiella littoralis: 6 reactions and 2 genes.

- GDP-β-L-fucose + a type 1 histo-blood group antigen precursor disaccharide → a Lewis a epitope + GDP + H+ in the cytosol. (Lea)-dependent (alpha-3/4)-fucosyltransferase, encoded by P_littoralis_Contig1085_16_2.
- GDP-β-L-fucose + a type 1 histo-blood group antigen precursor disaccharide → an H type 1 histo-blood group antigen + GDP + H+ in the cytosol. RXN-18234, encoded by P_littoralis_Contig40_25_2.
- GDP-β-L-fucose + an H type 1 histo-blood group antigen → a Lewis b epitope + GDP + H+ in the cytosol. RXN-18252, encoded by P_littoralis_Contig1085_16_2.
- GDP-β-L-fucose + a B type 1 histo-blood group antigen → a B (Lewis b) histo-blood group epitope + GDP + H+ in the cytosol. RXN-18246, encoded by P_littoralis_Contig1085_16_2.
- GDP-β-L-fucose + an A type 1 histo-blood group antigen → an N-acetyl-α-D-galactosaminyl-(1,3)[α-L-fucosyl-(1,2)]-β-D-galactosyl-(1,3)-[α-L-fucosyl-(1,4)]-N-acetyl-β-D-glucosamine-(1→protein] + GDP + H+ in the cytosol. RXN-18247, encoded by P_littoralis_Contig1085_16_2.
- GDP-β-L-fucose + an N-acetyl-α-neuraminyl-(2→3)-β-D-galactosyl-(1→3)-N-acetyl-β-D-glucosaminyl-R → a sialyl-Lewis a epitope + H+ + GDP in the cytosol. RXN-18257, encoded by P_littoralis_Contig1085_16_2.

Genes: P_littoralis_Contig1085_16_2, P_littoralis_Contig40_25_2

Subsystem: ABH and Lewis epitopes biosynthesis from type 1 precursor disaccharide